Pathway: Sulfur metabolism - Micrococcus yunnanensis
KEGG pathway myu00920
Organism: Micrococcus yunnanensis (Prokaryotes > Bacteria > Actinomycetota > Micrococcus)
The steps and any description are KEGG's general ones. This genome's genes are matched to them by orthology.
Only part of this genome's gene assignments is listed here.
Class: Metabolism > Energy metabolism

[Cysteine biosynthesis, serine => cysteine (module M00021, complete in this genome)]
(1) L-Serine => O-Acetyl-L-serine. L-Serine + Acetyl-CoA <=> O-Acetyl-L-serine + CoA (R00586, EC 2.3.1.30). Catalysed by serine O-acetyltransferase: cysE (M8233_04410).
(2) O-Acetyl-L-serine + Hydrogen sulfide => L-Cysteine. O-Acetyl-L-serine + Hydrogen sulfide <=> L-Cysteine + Acetate (R00897, EC 2.5.1.47). Catalysed by cysteine synthase: cysK (M8233_04415).

[Assimilatory sulfate reduction, sulfate => H2S (module M00176, partly present)]
(1) Sulfate <=> Adenylyl sulfate. ATP + Sulfate <=> Diphosphate + Adenylyl sulfate (R00529, EC 2.7.7.4). Catalysed by sulfate adenylyltransferase subunit 1: M8233_04660; sulfate adenylyltransferase subunit 2: cysD (M8233_04655).
(2) Adenylyl sulfate => 3'-Phosphoadenylyl sulfate. Reaction R00509.
(3) 3'-Phosphoadenylyl sulfate => Sulfite. Thioredoxin + 3'-Phosphoadenylyl sulfate <=> Thioredoxin disulfide + Sulfite + Adenosine 3',5'-bisphosphate (R02021, EC 1.8.4.8). Catalysed by phosphoadenosine phosphosulfate reductase: M8233_04650.
(4) Sulfite <=> Hydrogen sulfide. Hydrogen sulfide + 6 Oxidized ferredoxin + 3 H2O <=> Sulfite + 6 Reduced ferredoxin + 6 H+ (R00859, EC 1.8.7.1). Catalysed by sulfite reductase (ferredoxin): M8233_04645.

[Further reactions]
- O-Succinyl-L-homoserine + Hydrogen sulfide => Succinate + L-Homocysteine. O-Succinyl-L-homoserine + Hydrogen sulfide <=> L-Homocysteine + Succinate (R01288, EC 2.5.1.48). Catalysed by cystathionine gamma-synthase: M8233_08415, M8233_10075.
- Hydrogen sulfide => Polysulfide. n Hydrogen sulfide + n Quinone <=> Polysulfide + n Hydroquinone (R10152, EC 1.8.5.4). Catalysed by sulfide:quinone oxidoreductase: M8233_09410.
- Thiosulfate => Sulfite. Thiosulfate + Cyanide ion <=> Sulfite + Thiocyanate (R01931, EC 2.8.1.1). Catalysed by thiosulfate/3-mercaptopyruvate sulfurtransferase: M8233_03635, M8233_04960.
- L-Homoserine => O-Succinyl-L-homoserine. Succinyl-CoA + L-Homoserine <=> CoA + O-Succinyl-L-homoserine (R01777, EC 2.3.1.46). Catalysed by homoserine O-acetyltransferase/O-succinyltransferase: M8233_02830.
- Alkanesulfonate => Sulfite. Alkanesulfonate + Reduced FMN + Oxygen <=> Aldehyde + FMN + Sulfite + H2O (R07210, EC 1.14.14.5). Catalysed by FMN reductase: M8233_03445.
- Methanesulfonic acid => Sulfite. Methanesulfonic acid + Reduced FMN + Oxygen <=> FMN + Sulfite + H2O + Formaldehyde (R10206, EC 1.14.14.34, 1.14.14.5). Catalysed by FMN reductase: M8233_03445.

[Other genes on the map]
- M8233_04665: ABC transporter ATP-binding protein [K15555; EC 7.6.2.14]

[Modules complete in this genome]
- Cysteine biosynthesis, serine => cysteine (M00021)
